Heme biosynthesis in Chondromyces crocatus Cm c5

Genome GCF_001189295.1 (Myxococcota); 12 of 14 orthologous groups present.

- GlnS, Glutamyl-tRNA synthetase (COG0008; EC 6.1.1.17): CMC5_RS07080 (WP_050429692.1, 321 aa), CMC5_RS07085 (WP_050429693.1, 582 aa), CMC5_RS21050 (WP_050432098.1, 799 aa)
  tRNA(Glu) + L-glutamate + ATP = L-glutamyl-tRNA(Glu) + AMP + diphosphate
- HemA, Glutamyl-tRNA reductase (COG0373; EC 1.2.1.70): CMC5_RS32235 (WP_245677896.1, 555 aa)
  (S)-4-amino-5-oxopentanoate + tRNA(Glu) + NADP(+) = L-glutamyl-tRNA(Glu) + NADPH + H(+)
- HemL, Glutamate-1-semialdehyde aminotransferase (COG0001; EC 5.4.3.8): CMC5_RS05855 (WP_050429484.1, 427 aa)
  (S)-4-amino-5-oxopentanoate = 5-aminolevulinate
- HemB, Delta-aminolevulinic acid dehydratase (porphobilinogen synthase) (COG0113; EC 4.2.1.24): CMC5_RS00105 (WP_050435604.1, 327 aa)
  2 5-aminolevulinate = porphobilinogen + 2 H2O + H(+)
- HemC, Porphobilinogen deaminase (COG0181; EC 2.5.1.61): CMC5_RS32230 (WP_156339022.1, 298 aa)
  4 porphobilinogen + H2O = hydroxymethylbilane + 4 NH4(+)
- HemD, Uroporphyrinogen-III synthase (COG1587; EC 4.2.1.75): CMC5_RS00090 (WP_050428501.1, 573 aa), CMC5_RS35505 (WP_050434557.1, 298 aa)
  hydroxymethylbilane = uroporphyrinogen III + H2O
- HemE, Uroporphyrinogen-III decarboxylase (COG0407; EC 4.1.1.37): CMC5_RS00500 (WP_050428569.1, 352 aa)
  uroporphyrinogen III + 4 H(+) = coproporphyrinogen III + 4 CO2
- HemN, Coproporphyrinogen III oxidase, SAM-dependent (COG0635; EC 1.3.98.3): CMC5_RS20120 (WP_050431937.1, 394 aa)
  coproporphyrinogen III + 2 S-adenosyl-L-methionine = protoporphyrinogen IX + 2 5'-deoxyadenosine + 2 L-methionine + 2 CO2
- HemY, Protoporphyrinogen IX oxidase (COG1232; EC 1.3.3.4): CMC5_RS00505 (WP_050428570.1, 490 aa), CMC5_RS01735 (WP_063796194.1, 445 aa)
  protoporphyrinogen IX + 3 O2 = protoporphyrin IX + 3 H2O2
- HemJ, Protoporphyrinogen oxidase HemJ (COG1981; EC 1.3.99.-): CMC5_RS35470 (WP_050434550.1, 140 aa)
- HemH, Protoheme ferro-lyase (ferrochelatase) (COG0276; EC 4.99.1.1): CMC5_RS11775 (WP_050430495.1, 297 aa)
- CysG2, Siroheme synthase (precorrin-2 oxidase/ferrochelatase domain) (COG1648; EC 1.3.1.76): CMC5_RS07530 (WP_063796235.1, 273 aa)
  precorrin-2 + NAD(+) = sirohydrochlorin + NADH + 2 H(+)
Not found in this genome: HemF (COG0408), FldA (COG0716)
